MapMan bin: RNA biosynthesis > DNA-dependent RNA polymerase (Pol) complexes > Pol I catalytic components
Species: Triticum turgidum
Database: MapMan bin assignment (PLAZA 5.0)
Identifier: 15.1.1
Parent bin: RNA biosynthesis > DNA-dependent RNA polymerase (Pol) complexes
Child terms with annotated genes: RNA biosynthesis > DNA-dependent RNA polymerase (Pol) complexes > Pol I catalytic components > subunit 1 (1); RNA biosynthesis > DNA-dependent RNA polymerase (Pol) complexes > Pol I catalytic components > subunit 2 (2)

RNA biosynthesis > DNA-dependent RNA polymerase (Pol) complexes > Pol I catalytic components > subunit 1 (1):
TRITD4Av1G220860

RNA biosynthesis > DNA-dependent RNA polymerase (Pol) complexes > Pol I catalytic components > subunit 2 (2):
TRITD1Av1G105410, TRITD1Bv1G105900
